Organism: Bartonella tamiae Th239. Proteins placed by automatic annotation (unreviewed entries).

Sub-pathway: 5-phospho-alpha-D-ribose 1-diphosphate from D-ribose 5-phosphate (route I)
Step 1 of 1: ribose-phosphate diphosphokinase (EC 2.7.6.1). Genes: prs (ME5_01741, J1JX56)
  D-ribose 5-phosphate + ATP = 5-phospho-alpha-D-ribose 1-diphosphate + AMP + H(+) [RHEA:15609]

Pathway: 5-phospho-alpha-D-ribose 1-diphosphate biosynthesis (metabolic intermediate biosynthesis) in Bartonella tamiae Th239.
